A KEGG organism pathway
Organism: Mycobacterium novum (Prokaryotes > Bacteria > Actinomycetota > Mycobacterium)
Genes are placed on KEGG's reference pathway by orthology. The organism may not use every step.
Only part of this genome's gene assignments is listed here.

Reactions:
  (3S,6R)-6-Isopropenyl-3-methyl-2-oxo-oxepanone => (5R)-6-Hydroxy-5-isopropenyl-2-methylhexanoate. (3S,6R)-6-Isopropenyl-3-methyl-2-oxo-oxepanone + H2O <=> (5R)-6-Hydroxy-5-isopropenyl-2-methylhexanoate (R06391, EC 3.1.1.83). Catalysed by epsilon-lactone hydrolase: MNVM_02820, MNVM_09330.
  (4R,7R)-4-Isopropenyl-7-methyl-2-oxo-oxepanone => (3R)-6-Hydroxy-3-isopropenyl-heptanoate. (4R,7R)-4-Isopropenyl-7-methyl-2-oxo-oxepanone + H2O <=> (3R)-6-Hydroxy-3-isopropenyl-heptanoate (R06390, EC 3.1.1.83). Catalysed by epsilon-lactone hydrolase: MNVM_02820, MNVM_09330.
  Perillyl aldehyde => Perillic acid. Perillyl aldehyde + H2O + NAD+ <=> Perillic acid + NADH + H+ (R06366, EC 1.2.1.3). Catalysed by aldehyde dehydrogenase (NAD+): MNVM_07210, MNVM_16280, MNVM_17300, MNVM_19240, aldA (MNVM_24800), MNVM_25610, MNVM_26010, MNVM_26290, MNVM_27090.
  (3S,6S)-6-Isopropenyl-3-methyl-2-oxo-oxepanone => (5S)-6-Hydroxy-5-isopropenyl-2-methylhexanoate. (3S,6S)-6-Isopropenyl-3-methyl-2-oxo-oxepanone + H2O <=> (5S)-6-Hydroxy-5-isopropenyl-2-methylhexanoate (R06393, EC 3.1.1.83). Catalysed by epsilon-lactone hydrolase: MNVM_02820, MNVM_09330.
  (4S,7R)-4-Isopropenyl-7-methyl-2-oxo-oxepanone => (3S)-6-Hydroxy-3-isopropenyl-heptanoate. (4S,7R)-4-Isopropenyl-7-methyl-2-oxo-oxepanone + H2O <=> (3S)-6-Hydroxy-3-isopropenyl-heptanoate (R06392, EC 3.1.1.83). Catalysed by epsilon-lactone hydrolase: MNVM_02820, MNVM_09330.
  (R)-Limonene => Limonene-1,2-epoxide. (R)-Limonene + NADH + Oxygen + H+ <=> Limonene-1,2-epoxide + NAD+ + H2O (R06398, EC 1.14.13.107). Catalysed by limonene 1,2-monooxygenase: MNVM_22970.
  Limonene-1,2-epoxide => Limonene-1,2-diol. Limonene-1,2-epoxide + H2O <=> Limonene-1,2-diol (R05784, EC 3.3.2.8). Catalysed by limonene-1,2-epoxide hydrolase: MNVM_35590.
  (S)-Limonene => (4S)-Limonene-1,2-epoxide. (S)-Limonene + NADH + H+ + Oxygen <=> (4S)-Limonene-1,2-epoxide + NAD+ + H2O (R09385, EC 1.14.13.107). Catalysed by limonene 1,2-monooxygenase: MNVM_22970.
  (4S)-Limonene-1,2-epoxide => (1R,2R,4S)-Limonene-1,2-diol. (4S)-Limonene-1,2-epoxide + H2O <=> (1R,2R,4S)-Limonene-1,2-diol (R09387, EC 3.3.2.8). Catalysed by limonene-1,2-epoxide hydrolase: MNVM_35590.
  (S)-Limonene => (4S)-Limonene-1,2-epoxide. (S)-Limonene + NADPH + Oxygen + H+ <=> (4S)-Limonene-1,2-epoxide + NADP+ + H2O (R09389, EC 1.14.13.107). Catalysed by limonene 1,2-monooxygenase: MNVM_22970.
  (R)-Limonene => Limonene-1,2-epoxide. (R)-Limonene + NADPH + Oxygen + H+ <=> Limonene-1,2-epoxide + NADP+ + H2O (R09393, EC 1.14.13.107). Catalysed by limonene 1,2-monooxygenase: MNVM_22970.

The pathway described above: Limonene and pinene degradation - Mycobacterium novum
KEGG pathway mnm00903
Class: Metabolism > Metabolism of terpenoids and polyketides
